Development of root hair

Organism: Quercus suber
Source: Plant Reactome R-QSU-9639861; GO: root hair cell development (GO:0080147)

Inferred computationally, by protein orthology, from the curated rice pathway; names of forms and residue numbers follow that pathway's proteins.

Part of: Root structure development

Steps (the source gives no order):

1. Expression of XXT1
Outputs: gene-CFP56_28147
Compartment: cell wall

2. Expression of EXPA17
Outputs: Homologues of EXPA17
Compartment: cell wall
Where:
  Homologues of EXPA17 = any of gene-CFP56_15042, gene-CFP56_15045

3. Expression of FH1
Outputs: Homologues of FH1
Compartment: plasma membrane
Where:
  Homologues of FH1 = any of gene-CFP56_07230, gene-CFP56_42767, gene-CFP56_07228

4. Expression of SNDP1
Outputs: gene-CFP56_32534
Compartment: plasma membrane

5. Expression of AUX1
Outputs: gene-CFP56_07277
Compartment: plasma membrane

6. Expression of NOX3
Outputs: gene-CFP56_22655
Compartment: plasma membrane

7. Expression of ABIL2
Outputs: Homologues of PP2C-like
Compartment: cytosol
Where:
  Homologues of PP2C-like = any of gene-CFP56_66289, gene-CFP56_22617, LOC112002222, gene-CFP56_56398

8. Expression of SAPK10
Outputs: Homologues of SnRK2-like
Compartment: cytosol
Where:
  Homologues of SnRK2-like = any of gene-CFP56_35991, gene-CFP56_60814

Members (15): LOC112002222, gene-CFP56_07228, gene-CFP56_07230, gene-CFP56_07277, gene-CFP56_15042, gene-CFP56_15045, gene-CFP56_22617, gene-CFP56_22655, gene-CFP56_28147, gene-CFP56_32534, gene-CFP56_35991, gene-CFP56_42767, gene-CFP56_56398, gene-CFP56_60814, gene-CFP56_66289